EMBL GEMs Kangiella sediminilitoris KCTC 23892: Fatty acid activation
Organism: Kangiella sediminilitoris KCTC 23892
5 reactions and 3 genes.
The model file names no subsystems; reactions are grouped by the subsystem or pathway that their identifiers have in BiGG, VMH, KEGG or MetaCyc, so a group may be only a fragment of its pathway.

- ATP + Coenzyme A + Hexadecanoate (n-C16:0) => AMP + Palmitoyl-CoA (n-C16:0CoA) + Diphosphate in the cytosol. Fatty acid  CoA ligase  hexadecanoate (EC 6.2.1.3), encoded by WP_068989460.1 or WP_068990428.1 or WP_068991121.1.
- ATP + Coenzyme A + Hexadecenoate (n-C16:1) => AMP + Hexadecenoyl-CoA (n-C16:1CoA) + Diphosphate in the cytosol. Fatty acid  CoA ligase  hexadecenoate, encoded by WP_068989460.1 or WP_068990428.1.
- ATP + Coenzyme A + Octadecanoate (n-C18:0) => AMP + Diphosphate + Stearoyl-CoA (n-C18:0CoA) in the cytosol. Fatty acid  CoA ligase  octadecanoate (EC 6.2.1.3), encoded by WP_068989460.1.
- ATP + Coenzyme A + Octadecenoate (n-C18:1) => AMP + Octadecenoyl-CoA (n-C18:1CoA) + Diphosphate in the cytosol. Fatty acid  CoA ligase  octadecenoate, encoded by WP_068989460.1 or WP_068990428.1.
- ATP + Coenzyme A + Octanoate (n-C8:0) => AMP + Octanoyl-CoA (n-C8:0CoA) + Diphosphate in the cytosol. Fatty-acid--CoA ligase (octanoate) (EC 6.2.1.3), encoded by WP_068989460.1.